Coenzyme metabolism > coenzyme A biosynthesis > pantothenate biosynthesis > ketopantoate hydroxymethyltransferase
Glycine max, MapMan bin assignment (PLAZA 5.0)

Identifier: 7.4.1.1
Parent bin: Coenzyme metabolism > coenzyme A biosynthesis > pantothenate biosynthesis

Genes assigned to this bin (2):
- LOC100808841 (3-methyl-2-oxobutanoate hydroxymethyltransferase 2, mitochondrial)
- LOC100820119 (3-methyl-2-oxobutanoate hydroxymethyltransferase 1, mitochondrial)
